One subsystem of EMBL GEMs Hoyosella subflava DQS3 9A1, a genome-scale metabolic model of Hoyosella subflava DQS3 9A1: 19 reactions and 20 genes.
The model file names no subsystems; reactions are grouped by the subsystem or pathway that their identifiers have in BiGG, VMH, KEGG or MetaCyc, so a group may be only a fragment of its pathway.

1. 3-hydroxyisobutyryl-CoA hydrolase, EC 3.1.2.4
   H2O + (S)-3-Hydroxyisobutyryl-CoA -> CoA + H+ + 3-Hydroxy-2-methylpropanoate  (cytosol)
   Genes: WP_013808641.1

2. 3-hydroxyisobutyrate dehydrogenase, EC 1.1.1.35
   NAD+ + 3-Hydroxy-2-methylpropanoate -> H+ + NADH + (S)-Methylmalonate semialdehyde  (cytosol)
   Genes: WP_041451067.1

3. Acetolactate synthase, EC 2.2.1.6
   H+ + 2 Pyruvate -> (S)-2-Acetolactate + CO2  (cytosol)
   Genes: WP_041451131.1 and WP_041451132.1

4. Acyl CoA dehydrogenase  isobutyryl CoA, EC 1.3.99.2
   O2 + 2 Isobutyryl-CoA -> 2 H2O + 2 2-Methylprop-2-enoyl-CoA  (cytosol)
   Genes: WP_013808698.1 or WP_013809132.1

5. Dihydroxy-acid dehydratase (2,3-dihydroxy-3-methylbutanoate), EC 4.2.1.9
   (R)-2,3-Dihydroxy-3-methylbutanoate -> 3-Methyl-2-oxobutanoate + H2O  (cytosol)
   Genes: WP_013804866.1 or WP_013808170.1 or WP_041451133.1

6. 2-isopropylmalate synthase, EC 2.3.3.13
   3-Methyl-2-oxobutanoate + Acetyl-CoA + H2O -> 3-Carboxy-3-hydroxy-4-methylpentanoate + CoA + H+  (cytosol)
   Genes: WP_013805044.1

7. 2-isopropylmalate hydratase, EC 4.2.1.33
   2-Isopropylmaleate + H2O <-> 3-Carboxy-3-hydroxy-4-methylpentanoate  (cytosol)
   Genes: (WP_013807978.1 and WP_013807979.1) or (WP_013808666.1 and WP_013808667.1)

8. Valine dehydrogenase, EC 1.4.1.23, 1.4.1.9
   H2O + NAD+ + L-Valine <-> 3-Methyl-2-oxobutanoate + H+ + NADH + Ammonium  (cytosol)
   Genes: WP_013807736.1

9. Valine transaminase, EC 2.6.1.6
   2-Oxoglutarate + L-Valine <-> 3-Methyl-2-oxobutanoate + L-Glutamate  (cytosol)
   Genes: WP_013806067.1

10. Isoleucine transaminase, EC 2.6.1.42
   2-Oxoglutarate + L-Isoleucine <-> (S)-3-Methyl-2-oxopentanoate + L-Glutamate  (cytosol)
   Genes: WP_013806067.1

11. Leucine transaminase, EC 2.6.1.67
   2-Oxoglutarate + L-Leucine <-> 4-Methyl-2-oxopentanoate + L-Glutamate  (cytosol)
   Genes: WP_013806067.1

12. L leucine dehydrogenase, EC 1.4.1.9
   H2O + L-Leucine + NAD+ <-> 4-Methyl-2-oxopentanoate + H+ + NADH + Ammonium  (cytosol)
   Genes: WP_013807736.1

13. 3-isopropylmalate dehydrogenase, EC 1.1.1.85
   3-Carboxy-2-hydroxy-4-methylpentanoate + NAD+ -> 3-Carboxy-4-methyl-2-oxopentanoate + H+ + NADH  (cytosol)
   Genes: WP_013807985.1

14. 2-Oxo-4-methyl-3-carboxypentanoate decarboxylation, EC 1.1.1.85
   3-Carboxy-4-methyl-2-oxopentanoate + H+ -> 4-Methyl-2-oxopentanoate + CO2  (cytosol)
   Genes: none (spontaneous)

15. 3-isopropylmalate dehydratase, EC 4.2.1.33
   3-Carboxy-2-hydroxy-4-methylpentanoate <-> 2-Isopropylmaleate + H2O  (cytosol)
   Genes: (WP_013807978.1 and WP_013807979.1) or (WP_013808666.1 and WP_013808667.1)

16. L-threonine deaminase, EC 4.3.1.19
   L-Threonine -> 2-Oxobutanoate + Ammonium  (cytosol)
   Genes: WP_013806180.1 or WP_083826618.1

17. 2-aceto-2-hydroxybutanoate synthase, EC 2.2.1.6
   2-Oxobutanoate + H+ + Pyruvate -> (S)-2-Aceto-2-hydroxybutanoate + CO2  (cytosol)

18. Ketol-acid reductoisomerase (2-Acetolactate), EC 1.1.1.86
   (S)-2-Aceto-2-hydroxybutanoate + H+ + NADPH <-> (R)-2,3-Dihydroxy-3-methylpentanoate + NADP+  (cytosol)
   Genes: WP_013807988.1

19. Dihydroxy-acid dehydratase (2,3-dihydroxy-3-methylpentanoate), EC 4.2.1.9
   (R)-2,3-Dihydroxy-3-methylpentanoate -> (S)-3-Methyl-2-oxopentanoate + H2O  (cytosol)
   Genes: WP_013808170.1 or WP_041451133.1

Subsystem: Valine, leucine, and isoleucine metabolism